Organism: Sporolactobacillus inulinus CASD. Proteins placed by automatic annotation (unreviewed entries).

Sub-pathway: sirohydrochlorin from precorrin-2
Step 1 of 1: precorrin-2 dehydrogenase (EC 1.3.1.76). Genes: SINU_08210 (A0A0U1QNT8)
  precorrin-2 + NAD(+) = sirohydrochlorin + NADH + 2 H(+) [RHEA:15613]

Pathway: siroheme biosynthesis (porphyrin-containing compound metabolism) in Sporolactobacillus inulinus CASD.
